Organism: Torulaspora globosa. Proteins placed by automatic annotation (unreviewed entries).

Sub-pathway: CDP-diacylglycerol from sn-glycerol 3-phosphate
Step 3 of 3: phosphatidate cytidylyltransferase (EC 2.7.7.41). Genes: HG536_0G03300 (A0A7G3ZLT2), HG537_0D03900 (A0A7H9HSV0)
  a 1,2-diacyl-sn-glycero-3-phosphate + CTP + H(+) = a CDP-1,2-diacyl-sn-glycerol + diphosphate [RHEA:16229]

Not placed at a step:
Other members. Genes: HG536_0B01050 (A0A7G3ZCK8), HG537_0B01060 (A0A7H9HQ40)

Pathway: CDP-diacylglycerol biosynthesis (phospholipid metabolism) in Torulaspora globosa.
